# Valine, leucine and isoleucine biosynthesis - Pantoea jilinensis
KEGG pathway pji00290
Organism: Pantoea jilinensis (Prokaryotes > Bacteria > Enterobacteria > Pantoea)
Projected from a reference pathway through KEGG orthologs, so not all of it need apply to this organism.
Only part of this genome's gene assignments is listed here.
Class: Metabolism > Amino acid metabolism

Valine/isoleucine biosynthesis, pyruvate => valine / 2-oxobutanoate => isoleucine (module M00019, complete in this genome):
1. Pyruvate => (S)-2-Acetolactate. (S)-2-Acetolactate + CO2 <=> 2 Pyruvate (R00226, EC 2.2.1.6). Catalysed by acetolactate synthase I/III small subunit: ilvN (KTJ90_15895); acetolactate synthase II small subunit: ilvM (KTJ90_00980).
2. (S)-2-Acetolactate <=> 3-Hydroxy-3-methyl-2-oxobutanoic acid (R05071, EC 1.1.1.86). Catalysed by ketol-acid reductoisomerase: ilvC (KTJ90_01005).
3. 3-Hydroxy-3-methyl-2-oxobutanoic acid <=> (R)-2,3-Dihydroxy-3-methylbutanoate. (R)-2,3-Dihydroxy-3-methylbutanoate + NADP+ <=> 3-Hydroxy-3-methyl-2-oxobutanoic acid + NADPH + H+ (R04440, EC 1.1.1.86). Catalysed by ketol-acid reductoisomerase: ilvC.
Alternative to steps 2-3: (S)-2-Acetolactate => (R)-2,3-Dihydroxy-3-methylbutanoate. (R)-2,3-Dihydroxy-3-methylbutanoate + NADP+ <=> (S)-2-Acetolactate + NADPH + H+ (R04439, EC 1.1.1.86). Catalysed by ketol-acid reductoisomerase: ilvC.
4. (R)-2,3-Dihydroxy-3-methylbutanoate => 3-Methyl-2-oxobutanoic acid. (R)-2,3-Dihydroxy-3-methylbutanoate <=> 3-Methyl-2-oxobutanoic acid + H2O (R04441, EC 4.2.1.9). Catalysed by dihydroxy-acid dehydratase: ilvD (KTJ90_00990).
5. 3-Methyl-2-oxobutanoic acid => L-Valine. L-Valine + 2-Oxoglutarate <=> 3-Methyl-2-oxobutanoic acid + L-Glutamate (R01214, EC 2.6.1.42). Catalysed by branched-chain amino acid aminotransferase: KTJ90_00985.
6. New starting compound: 2-Oxobutanoate => (S)-2-Aceto-2-hydroxybutanoate. Pyruvate + 2-Oxobutanoate <=> (S)-2-Aceto-2-hydroxybutanoate + CO2 (R08648, EC 2.2.1.6). Catalysed by acetolactate synthase I/III small subunit: ilvN; acetolactate synthase II small subunit: ilvM.
7. (S)-2-Aceto-2-hydroxybutanoate <=> (R)-3-Hydroxy-3-methyl-2-oxopentanoate (R05069, EC 1.1.1.86). Catalysed by ketol-acid reductoisomerase: ilvC.
8. (R)-3-Hydroxy-3-methyl-2-oxopentanoate <=> (R)-2,3-Dihydroxy-3-methylpentanoate. (R)-2,3-Dihydroxy-3-methylpentanoate + NADP+ <=> (R)-3-Hydroxy-3-methyl-2-oxopentanoate + NADPH + H+ (R05068, EC 1.1.1.86). Catalysed by ketol-acid reductoisomerase: ilvC.
9. (R)-2,3-Dihydroxy-3-methylpentanoate => (S)-3-Methyl-2-oxopentanoic acid. (R)-2,3-Dihydroxy-3-methylpentanoate <=> (S)-3-Methyl-2-oxopentanoic acid + H2O (R05070, EC 4.2.1.9). Catalysed by dihydroxy-acid dehydratase: ilvD.
10. (S)-3-Methyl-2-oxopentanoic acid => L-Isoleucine. L-Isoleucine + 2-Oxoglutarate <=> (S)-3-Methyl-2-oxopentanoic acid + L-Glutamate (R02199, EC 2.6.1.42). Catalysed by branched-chain amino acid aminotransferase: KTJ90_00985.

Leucine biosynthesis, 2-oxoisovalerate => 2-oxoisocaproate (module M00432, complete in this genome):
1. 3-Methyl-2-oxobutanoic acid + Acetyl-CoA => alpha-Isopropylmalate. alpha-Isopropylmalate + CoA <=> Acetyl-CoA + 3-Methyl-2-oxobutanoic acid + H2O (R01213, EC 2.3.3.13). Catalysed by 2-isopropylmalate synthase: leuA (KTJ90_10040), leuA (KTJ90_15910).
2. alpha-Isopropylmalate <=> (2R,3S)-3-Isopropylmalate. alpha-Isopropylmalate <=> 2-Isopropylmaleate + H2O (R03968, EC 4.2.1.33). Catalysed by 3-isopropylmalate/(R)-2-methylmalate dehydratase large subunit: leuC (KTJ90_15920); 3-isopropylmalate/(R)-2-methylmalate dehydratase small subunit: leuD (KTJ90_15925). Then: (2R,3S)-3-Isopropylmalate <=> 2-Isopropylmaleate + H2O (R04001, EC 4.2.1.33). Catalysed by 3-isopropylmalate/(R)-2-methylmalate dehydratase large subunit: leuC; 3-isopropylmalate/(R)-2-methylmalate dehydratase small subunit: leuD.
3. (2R,3S)-3-Isopropylmalate => 4-Methyl-2-oxopentanoate. (2R,3S)-3-Isopropylmalate + NAD+ <=> (2S)-2-Isopropyl-3-oxosuccinate + NADH + H+ (R04426, EC 1.1.1.85). Catalysed by 3-isopropylmalate dehydrogenase: leuB (KTJ90_15915). Then: 4-Methyl-2-oxopentanoate + CO2 <=> (2S)-2-Isopropyl-3-oxosuccinate (R01652). Non-enzymatic.

Isoleucine biosynthesis, pyruvate => 2-oxobutanoate (module M00535, partly present):
1. Pyruvate => (R)-2-Methylmalate. Reaction R07399.
2. (R)-2-Methylmalate => 2-Methylmaleate. (R)-2-Methylmalate <=> 2-Methylmaleate + H2O (R03896, EC 4.2.1.35). Catalysed by 3-isopropylmalate/(R)-2-methylmalate dehydratase large subunit: leuC; 3-isopropylmalate/(R)-2-methylmalate dehydratase small subunit: leuD.
3. 2-Methylmaleate => D-erythro-3-Methylmalate. 2-Methylmaleate + H2O <=> D-erythro-3-Methylmalate (R03898, EC 4.2.1.35). Catalysed by 3-isopropylmalate/(R)-2-methylmalate dehydratase large subunit: leuC; 3-isopropylmalate/(R)-2-methylmalate dehydratase small subunit: leuD.
4. D-erythro-3-Methylmalate => 2-Oxobutanoate. 2-Oxobutanoate + CO2 + NADH + H+ <=> D-erythro-3-Methylmalate + NAD+ (R00994, EC 1.1.1.85). Catalysed by 3-isopropylmalate dehydrogenase: leuB.

Further reactions:
L-Threonine => 2-Oxobutanoate. L-Threonine <=> 2-Oxobutanoate + Ammonia (R00996, EC 4.3.1.19). Catalysed by threonine dehydratase: ilvA (KTJ90_00995).
3-Methyl-2-oxobutanoic acid <=> L-Valine. L-Valine + Pyruvate <=> 3-Methyl-2-oxobutanoic acid + L-Alanine (R01215, EC 2.6.1.66). Catalysed by alanine-synthesizing transaminase: KTJ90_05940.
L-Leucine <=> 4-Methyl-2-oxopentanoate. L-Leucine + 2-Oxoglutarate <=> 4-Methyl-2-oxopentanoate + L-Glutamate (R01090, EC 2.6.1.42). Catalysed by branched-chain amino acid aminotransferase: KTJ90_00985.

Modules complete in this genome:
Valine/isoleucine biosynthesis, pyruvate => valine / 2-oxobutanoate => isoleucine (M00019)
Isoleucine biosynthesis, threonine => 2-oxobutanoate => isoleucine (M00570)
Leucine biosynthesis, 2-oxoisovalerate => 2-oxoisocaproate (M00432)
